Organism: Oryza sativa Japonica Group
Source: PlantRegMap

Genes with the motif in their promoter (373):
LOC_Os10g26230, LOC_Os07g42104, LOC_Os01g69900, LOC_Os05g26680, LOC_Os06g40809, LOC_Os03g07060, LOC_Os08g30960, LOC_Os07g06335, LOC_Os03g52100, LOC_Os11g37180, LOC_Os04g51210, LOC_Os11g05000, LOC_Os03g46110, LOC_Os12g32960, LOC_Os09g10530, LOC_Os10g19270, LOC_Os12g23130, LOC_Os12g33350, LOC_Os04g22450, LOC_Os02g20120, LOC_Os11g05250, LOC_Os01g22430, LOC_Os04g16736, LOC_Os03g06920, LOC_Os06g22110,
LOC_Os11g25310, LOC_Os04g10870, LOC_Os05g07750, LOC_Os10g20060, LOC_Os06g25390, LOC_Os06g14379, LOC_Os05g10420, LOC_Os08g20690, LOC_Os07g33420, LOC_Os03g54780, LOC_Os08g34890, LOC_Os03g45220, LOC_Os11g02360, LOC_Os11g27080, LOC_Os06g18150, LOC_Os09g22220, LOC_Os08g24710, LOC_Os11g27870, LOC_Os08g31010, LOC_Os02g11650, LOC_Os09g36310, LOC_Os01g41100, LOC_Os05g16260, LOC_Os05g08320, LOC_Os12g14280,
LOC_Os03g43500, LOC_Os03g04240, LOC_Os02g34620, LOC_Os03g32840, LOC_Os11g34070, LOC_Os01g57956, LOC_Os06g09110, LOC_Os04g26820, LOC_Os08g37220, LOC_Os01g15080, LOC_Os02g54850, LOC_Os07g32570, LOC_Os06g12140, LOC_Os01g33150, LOC_Os05g35580, LOC_Os08g17490, LOC_Os03g21590, LOC_Os06g47280, LOC_Os04g16828, LOC_Os05g08100, LOC_Os03g57330, LOC_Os10g18550, LOC_Os06g06115, LOC_Os09g20950, LOC_Os11g28870,
LOC_Os04g16762, LOC_Os04g01300, LOC_Os10g07612, LOC_Os03g26690, LOC_Os01g24160, LOC_Os07g47670, LOC_Os03g02050, LOC_Os07g19050, LOC_Os11g25060, LOC_Os11g18280, LOC_Os12g19950, LOC_Os11g27750, LOC_Os05g23500, LOC_Os08g02890, LOC_Os08g24200, LOC_Os10g11180, LOC_Os08g03750, LOC_Os10g21870, LOC_Os03g58630, LOC_Os10g18630, LOC_Os05g08600, LOC_Os01g19720, LOC_Os06g11260, LOC_Os05g31800, LOC_Os08g28130,
LOC_Os07g31170, LOC_Os01g63920, LOC_Os08g15276, LOC_Os09g31340, LOC_Os11g26650, LOC_Os04g25830, LOC_Os05g03700, LOC_Os11g25890, LOC_Os11g17520, LOC_Os04g46330, LOC_Os01g46250, LOC_Os08g02700, LOC_Os03g06960, LOC_Os04g13980, LOC_Os11g26956, LOC_Os08g33410, LOC_Os02g47700, LOC_Os02g20180, LOC_Os03g49090, LOC_Os05g20270, LOC_Os04g31924, LOC_Os07g27010, LOC_Os01g11040, LOC_Os04g02240, LOC_Os05g09510,
LOC_Os01g33590, LOC_Os08g04920, LOC_Os03g32000, LOC_Os03g05440, LOC_Os10g21342, LOC_Os03g16610, LOC_Os11g19660, LOC_Os03g07730, LOC_Os01g10030, LOC_Os07g13719, LOC_Os01g06940, LOC_Os10g10110, LOC_Os03g62120, LOC_Os02g36650, LOC_Os02g29370, LOC_Os03g33300, LOC_Os05g15890, LOC_Os06g30020, LOC_Os06g06570, LOC_Os06g25410, LOC_Os02g06605, LOC_Os01g71640, LOC_Os10g09410, LOC_Os01g37360, LOC_Os12g16140,
LOC_Os02g29680, LOC_Os07g14870, LOC_Os04g25100, LOC_Os11g18270, LOC_Os01g38530, LOC_Os10g20740, LOC_Os01g70290, LOC_Os11g22330, LOC_Os08g24910, LOC_Os01g16380, LOC_Os02g14030, LOC_Os11g26170, LOC_Os07g42130, LOC_Os08g02070, LOC_Os10g10000, LOC_Os02g26910, LOC_Os03g23080, LOC_Os01g40280, LOC_Os09g15710, LOC_Os10g17870, LOC_Os03g26880, LOC_Os07g24210, LOC_Os03g54930, LOC_Os07g02660, LOC_Os01g14860,
LOC_Os05g15120, LOC_Os04g24830, LOC_Os08g16230, LOC_Os11g15070, LOC_Os04g01410, LOC_Os11g05200, LOC_Os04g37490, LOC_Os12g21600, LOC_Os04g31570, LOC_Os03g10180, LOC_Os04g52100, LOC_Os08g19910, LOC_Os04g52074, LOC_Os07g22170, LOC_Os06g04940, LOC_Os01g16390, LOC_Os03g33900, LOC_Os10g38216, LOC_Os07g13130, LOC_Os02g46480, LOC_Os06g46630, LOC_Os08g03510, LOC_Os09g02805, LOC_Os03g59440, LOC_Os12g05144,
LOC_Os08g22510, LOC_Os09g17152, LOC_Os08g12590, LOC_Os05g50580, LOC_Os01g05380, LOC_Os02g55100, LOC_Os08g14150, LOC_Os02g01530, LOC_Os04g30950, LOC_Os03g13430, LOC_Os02g32720, LOC_Os02g19110, LOC_Os09g18320, LOC_Os04g16280, LOC_Os10g06630, LOC_Os02g41910, LOC_Os04g35710, LOC_Os07g47750, LOC_Os06g08860, LOC_Os05g22722, LOC_Os12g22400, LOC_Os05g18010, LOC_Os02g37750, LOC_Os07g13740, LOC_Os12g19740,
LOC_Os05g39270, LOC_Os10g08080, LOC_Os06g25600, LOC_Os08g19950, LOC_Os02g27950, LOC_Os02g19310, LOC_Os08g15390, LOC_Os07g17100, LOC_Os03g43560, LOC_Os12g07060, LOC_Os04g24680, LOC_Os12g34062, LOC_Os07g20700, LOC_Os02g55520, LOC_Os03g56770, LOC_Os01g32430, LOC_Os01g01140, LOC_Os07g26840, LOC_Os08g10850, LOC_Os06g13920, LOC_Os02g56280, LOC_Os04g13900, LOC_Os09g14610, LOC_Os11g14490, LOC_Os05g05390,
LOC_Os08g39530, LOC_Os11g14700, LOC_Os01g48310, LOC_Os03g16490, LOC_Os08g12380, LOC_Os06g51540, LOC_Os05g34290, LOC_Os03g38930, LOC_Os09g23250, LOC_Os05g25950, LOC_Os03g31550, LOC_Os10g22620, LOC_Os05g08130, LOC_Os02g20000, LOC_Os09g38660, LOC_Os06g27490, LOC_Os01g60590, LOC_Os08g36590, LOC_Os12g17330, LOC_Os03g26420, LOC_Os06g02028, LOC_Os03g64269, LOC_Os02g26690, LOC_Os09g31330, LOC_Os10g14295,
LOC_Os04g53410, LOC_Os03g42960, LOC_Os03g41720, LOC_Os02g12440, LOC_Os03g14700, LOC_Os03g31254, LOC_Os12g24820, LOC_Os05g22480, LOC_Os03g32820, LOC_Os01g69120, LOC_Os06g30630, LOC_Os03g33290, LOC_Os03g20480, ChrSy.fgenesh.gene.45, LOC_Os02g18770, LOC_Os08g12580, LOC_Os03g43770, LOC_Os10g25340, LOC_Os09g23380, LOC_Os01g65500, LOC_Os08g39190, LOC_Os07g01830, LOC_Os11g10790, LOC_Os10g21254, LOC_Os11g25370,
LOC_Os08g23570, LOC_Os09g36260, LOC_Os06g10670, LOC_Os05g15620, LOC_Os07g20660, LOC_Os04g54030, LOC_Os04g22950, LOC_Os02g44040, LOC_Os02g20100, LOC_Os11g32510, LOC_Os06g21800, LOC_Os01g06990, LOC_Os06g21730, LOC_Os08g15760, LOC_Os07g47630, LOC_Os01g61840, LOC_Os08g41054, LOC_Os04g21510, LOC_Os04g16220, LOC_Os11g43920, LOC_Os11g36330, LOC_Os01g28020, LOC_Os02g50010, LOC_Os01g16400, LOC_Os06g11770,
LOC_Os08g02570, LOC_Os10g28690, LOC_Os01g53450, LOC_Os07g24080, LOC_Os01g57966, LOC_Os04g03010, LOC_Os06g21720, LOC_Os11g08000, LOC_Os06g37610, LOC_Os06g05730, LOC_Os01g71830, LOC_Os03g02060, LOC_Os11g43914, LOC_Os07g04090, LOC_Os07g28560, LOC_Os02g24690, LOC_Os02g25360, LOC_Os01g37760, LOC_Os05g02490, LOC_Os07g06220, LOC_Os04g33090, LOC_Os01g18280, LOC_Os07g30860, LOC_Os06g48600, LOC_Os06g25750,
LOC_Os12g11310, LOC_Os08g19570, LOC_Os05g29120, LOC_Os09g06370, LOC_Os10g21150, LOC_Os03g29710, LOC_Os02g25810, LOC_Os03g55094, LOC_Os01g34240, LOC_Os05g46530, LOC_Os11g16640, LOC_Os05g24800, LOC_Os04g22620, LOC_Os12g14530, LOC_Os01g20100, LOC_Os02g33780, LOC_Os04g54780, LOC_Os03g40240, LOC_Os11g39410, LOC_Os10g29100, LOC_Os09g03100, LOC_Os03g50800, LOC_Os11g41580

Regulon: LOC_Os01g48060 targets
